Organism: Methylomonas koyamae. Proteins placed by automatic annotation (unreviewed entries).

Other members. Genes: efp (A1355_15010, A0A177N261), efpL (A1355_23225, A0A177NUR1)

Pathway: polypeptide chain elongation (protein biosynthesis) in Methylomonas koyamae.
